Subunit: CAMKMT
Organism: Homo sapiens

Predicted complexes listed under this subunit:
DEFB110, CAMKMT [hu.MAP3]